# Glycerophospholipid metabolism - Romboutsia hominis
KEGG pathway rhom00564
Organism: Romboutsia hominis (Prokaryotes > Bacteria > Clostridia > Romboutsia)
The steps and any description are KEGG's general ones. This genome's genes are matched to them by orthology.
Only part of this genome's gene assignments is listed here.
Class: Metabolism > Lipid metabolism

[Reactions]
- Phosphatidate => CDP-diacylglycerol. CTP + Phosphatidate <=> Diphosphate + CDP-diacylglycerol (R01799, EC 2.7.7.41). Catalysed by phosphatidate cytidylyltransferase: FRIFI_1845.
- 1,2-Diacyl-sn-glycerol => Phosphatidate. ATP + 1,2-Diacyl-sn-glycerol <=> ADP + Phosphatidate (R02240, EC 2.7.1.107). Catalysed by diacylglycerol kinase (ATP): FRIFI_0630.
- Phosphatidylcholine => Choline phosphate + 1,2-Diacyl-sn-glycerol. Phosphatidylcholine + H2O <=> 1,2-Diacyl-sn-glycerol + Choline phosphate (R01312, EC 3.1.4.3). Catalysed by phospholipase C: FRIFI_2436; phospholipase C / alpha-toxin: FRIFI_1591.
- sn-Glycerol 3-phosphate <=> Glycerone phosphate. sn-Glycerol 3-phosphate + NAD+ <=> Glycerone phosphate + NADH + H+ (R00842, EC 1.1.1.94). Catalysed by glycerol-3-phosphate dehydrogenase (NAD(P)+): FRIFI_2252.
- sn-Glycerol 3-phosphate <=> Glycerone phosphate. sn-Glycerol 3-phosphate + NADP+ <=> Glycerone phosphate + NADPH + H+ (R00844, EC 1.1.1.94). Catalysed by glycerol-3-phosphate dehydrogenase (NAD(P)+): FRIFI_2252.
- sn-Glycerol 3-phosphate <=> Glycerone phosphate. sn-Glycerol 3-phosphate + FAD <=> Glycerone phosphate + FADH2 (R00848, EC 1.1.5.3). Catalysed by glycerol-3-phosphate dehydrogenase: FRIFI_1080.
- sn-Glycerol 3-phosphate => 1-Acyl-sn-glycerol 3-phosphate. Acyl phosphate + sn-Glycerol 3-phosphate <=> 1-Acyl-sn-glycerol 3-phosphate + Orthophosphate (R12241, EC 2.3.1.275). Catalysed by acyl phosphate:glycerol-3-phosphate acyltransferase: FRIFI_2253.
- Phosphatidylethanolamine => Ethanolamine phosphate + 1,2-Diacyl-sn-glycerol. Phosphatidylethanolamine + H2O <=> 1,2-Diacyl-sn-glycerol + Ethanolamine phosphate (R02052, EC 3.1.4.3). Catalysed by phospholipase C: FRIFI_2436; phospholipase C / alpha-toxin: FRIFI_1591.
- CDP-diacylglycerol => Phosphatidylglycerophosphate. CDP-diacylglycerol + sn-Glycerol 3-phosphate <=> CMP + Phosphatidylglycerophosphate (R01801, EC 2.7.8.5). Catalysed by CDP-diacylglycerol---glycerol-3-phosphate 3-phosphatidyltransferase: FRIFI_2002.
- Phosphatidylglycerol => 1,2-Diacyl-sn-glycerol + 1,2-Diacyl-sn-glycerol. Phosphatidylglycerol + H2O <=> 1,2-Diacyl-sn-glycerol + sn-Glycerol 3-phosphate (R02027, EC 3.1.4.3). Catalysed by phospholipase C: FRIFI_2436; phospholipase C / alpha-toxin: FRIFI_1591.
